Organism: Cucumis sativus
Source: MapMan bin assignment (MapMan store resource 536)

Sn-glycerol-3-phosphate acyltransferase (2):
csav3_3g034040, csav3_6g000600

Sn-glycerol-3-phosphate acyltransferase (1):
csav3_5g008230

MapMan bin: Cell wall organisation > cutin and suberin > cuticular lipid formation > monoacylglyceryl ester monomer biosynthesis
Identifier: 21.9.1.5
Parent bin: Cell wall organisation > cutin and suberin > cuticular lipid formation
Child terms with annotated genes: Cell wall organisation > cutin and suberin > cuticular lipid formation > monoacylglyceryl ester monomer biosynthesis > cutin sn-glycerol-3-phosphate acyltransferase (2); Cell wall organisation > cutin and suberin > cuticular lipid formation > monoacylglyceryl ester monomer biosynthesis > suberin sn-glycerol-3-phosphate acyltransferase (1)
